Organism: Rhizobium rhizogenes K84. Proteins placed by automatic annotation (unreviewed entries).

Sub-pathway: FAD from FMN
Step 1 of 1: FAD synthase (EC 2.7.7.2); riboflavin kinase (EC 2.7.1.26). Genes: ribF (Arad_1072, B9J9Z3)
  FMN + ATP + H(+) = FAD + diphosphate [RHEA:17237]
  riboflavin + ATP = FMN + ADP + H(+) [RHEA:14357]

Pathway: FAD biosynthesis (cofactor biosynthesis) in Rhizobium rhizogenes K84.
